Organism: Caldimonas brevitalea. Proteins placed by automatic annotation (unreviewed entries).

Sub-pathway: CoA from (R)-pantothenate
Step 1 of 5: pantothenate kinase (EC 2.7.1.33). Genes: coaX (AAW51_4722, A0A0G3BTQ6)
  (R)-pantothenate + ATP = (R)-4'-phosphopantothenate + ADP + H(+) [RHEA:16373]
Step 3 of 5: phosphopantothenoylcysteine decarboxylase (EC 4.1.1.36); phosphopantothenate--cysteine ligase (CTP) (EC 6.3.2.5). Genes: coaBC (AAW51_1686, A0A0G3BGE3)
  N-[(R)-4-phosphopantothenoyl]-L-cysteine + H(+) = (R)-4'-phosphopantetheine + CO2 [RHEA:16793]
  (R)-4'-phosphopantothenate + L-cysteine + CTP = N-[(R)-4-phosphopantothenoyl]-L-cysteine + CMP + diphosphate + H(+) [RHEA:19397]
Step 4 of 5: pantetheine-phosphate adenylyltransferase (EC 2.7.7.3). Genes: coaD (AAW51_1040, A0A0G3BJZ8)
  (R)-4'-phosphopantetheine + ATP + H(+) = 3'-dephospho-CoA + diphosphate [RHEA:19801]
Step 5 of 5: dephospho-CoA kinase (EC 2.7.1.24). Genes: coaE (AAW51_4613, A0A0G3BPF7)
  3'-dephospho-CoA + ATP = ADP + CoA + H(+) [RHEA:18245]

Pathway: coenzyme A biosynthesis (cofactor biosynthesis) in Caldimonas brevitalea.
